IMP biosynthesis via de novo pathway in Amphibacillus xylanus NBRC 15112

Class: Purine metabolism. Proteins placed by automatic annotation (unreviewed entries).

Sub-pathway: IMP from 5-formamido-1-(5-phospho-D-ribosyl)imidazole-4-carboxamide
Step 1 of 1: IMP cyclohydrolase (EC 3.5.4.10); phosphoribosylaminoimidazolecarboxamide formyltransferase (EC 2.1.2.3). Genes: purH (AXY_04360, K0J6A0)
  IMP + H2O = 5-formamido-1-(5-phospho-D-ribosyl)imidazole-4-carboxamide [RHEA:18445]
  (6R)-10-formyltetrahydrofolate + 5-amino-1-(5-phospho-beta-D-ribosyl)imidazole-4-carboxamide = 5-formamido-1-(5-phospho-D-ribosyl)imidazole-4-carboxamide + (6S)-5,6,7,8-tetrahydrofolate [RHEA:22192]

Sub-pathway: N(1)-(5-phospho-D-ribosyl)glycinamide from 5-phospho-alpha-D-ribose 1-diphosphate
Step 1 of 2: amidophosphoribosyltransferase (EC 2.4.2.14). Genes: purF (AXY_04330, K0IVV6)
  5-phospho-beta-D-ribosylamine + L-glutamate + diphosphate = 5-phospho-alpha-D-ribose 1-diphosphate + L-glutamine + H2O [RHEA:14905]
Step 2 of 2: phosphoribosylamine--glycine ligase (EC 6.3.4.13). Genes: purD (AXY_04370, K0IW16)
  5-phospho-beta-D-ribosylamine + glycine + ATP = N(1)-(5-phospho-beta-D-ribosyl)glycinamide + ADP + phosphate + H(+) [RHEA:17453]

Sub-pathway: N(2)-formyl-N(1)-(5-phospho-D-ribosyl)glycinamide from N(1)-(5-phospho-D-ribosyl)glycinamide (10-formyl THF route)
Step 1 of 1: phosphoribosylglycinamide formyltransferase 1 (EC 2.1.2.2). Genes: purN (AXY_04350, K0J055)
  N(1)-(5-phospho-beta-D-ribosyl)glycinamide + (6R)-10-formyltetrahydrofolate = N(2)-formyl-N(1)-(5-phospho-beta-D-ribosyl)glycinamide + (6S)-5,6,7,8-tetrahydrofolate + H(+) [RHEA:15053]

Sub-pathway: 5-amino-1-(5-phospho-D-ribosyl)imidazole from N(2)-formyl-N(1)-(5-phospho-D-ribosyl)glycinamide
Step 1 of 2: phosphoribosylformylglycinamidine synthase (EC 6.3.5.3). Genes: purL (AXY_04320, K0IW10), purS (AXY_04300, K0J046)
  N(2)-formyl-N(1)-(5-phospho-beta-D-ribosyl)glycinamide + L-glutamine + ATP + H2O = 2-formamido-N(1)-(5-O-phospho-beta-D-ribosyl)acetamidine + L-glutamate + ADP + phosphate + H(+) [RHEA:17129]
Step 1 of 2: phosphoribosylformylglycinamidine synthase (EC 6.3.5.3); glutaminase (EC 3.5.1.2). Genes: purQ (AXY_04310, K0J694)
  N(2)-formyl-N(1)-(5-phospho-beta-D-ribosyl)glycinamide + L-glutamine + ATP + H2O = 2-formamido-N(1)-(5-O-phospho-beta-D-ribosyl)acetamidine + L-glutamate + ADP + phosphate + H(+) [RHEA:17129]
  L-glutamine + H2O = L-glutamate + NH4(+) [RHEA:15889]
Step 2 of 2: phosphoribosylformylglycinamidine cyclo-ligase (EC 6.3.3.1). Genes: purM (AXY_04340, K0J261)
  2-formamido-N(1)-(5-O-phospho-beta-D-ribosyl)acetamidine + ATP = 5-amino-1-(5-phospho-beta-D-ribosyl)imidazole + ADP + phosphate + H(+) [RHEA:23032]

Sub-pathway: 5-amino-1-(5-phospho-D-ribosyl)imidazole-4-carboxylate from 5-amino-1-(5-phospho-D-ribosyl)imidazole (N5-CAIR route)
Step 1 of 2: 5-(carboxyamino)imidazole ribonucleotide synthase (EC 6.3.4.18). Genes: purK (AXY_04270, K0IW06)
  5-amino-1-(5-phospho-beta-D-ribosyl)imidazole + hydrogencarbonate + ATP = 5-carboxyamino-1-(5-phospho-D-ribosyl)imidazole + ADP + phosphate + 2 H(+) [RHEA:19317]
Step 2 of 2: 5-(carboxyamino)imidazole ribonucleotide mutase (EC 5.4.99.18). Genes: purE (AXY_04260, K0J688)
  5-carboxyamino-1-(5-phospho-D-ribosyl)imidazole + H(+) = 5-amino-1-(5-phospho-D-ribosyl)imidazole-4-carboxylate [RHEA:13193]

Sub-pathway: 5-amino-1-(5-phospho-D-ribosyl)imidazole-4-carboxamide from 5-amino-1-(5-phospho-D-ribosyl)imidazole-4-carboxylate
Step 1 of 2: phosphoribosylaminoimidazolesuccinocarboxamide synthase (EC 6.3.2.6). Genes: purC (AXY_04290, K0J254)
  5-amino-1-(5-phospho-D-ribosyl)imidazole-4-carboxylate + L-aspartate + ATP = (2S)-2-[5-amino-1-(5-phospho-beta-D-ribosyl)imidazole-4-carboxamido]succinate + ADP + phosphate + 2 H(+) [RHEA:22628]
Step 2 of 2: adenylosuccinate lyase (EC 4.3.2.2). Genes: purB (AXY_04280, K0IVV2)
  (2S)-2-[5-amino-1-(5-phospho-beta-D-ribosyl)imidazole-4-carboxamido]succinate = 5-amino-1-(5-phospho-beta-D-ribosyl)imidazole-4-carboxamide + fumarate [RHEA:23920]
  N(6)-(1,2-dicarboxyethyl)-AMP = fumarate + AMP [RHEA:16853]
